Organism: Flavobacterium sinopsychrotolerans. Proteins placed by automatic annotation (unreviewed entries).

Member: anhydro-N-acetylmuramic acid kinase (EC 2.7.1.170). Genes: anmK (SAMN04487942_2738, A0A1H8PKY5)
  1,6-anhydro-N-acetyl-beta-muramate + ATP + H2O = N-acetyl-D-muramate 6-phosphate + ADP + H(+) [RHEA:24952]

Pathway: peptidoglycan recycling (cell wall biogenesis) in Flavobacterium sinopsychrotolerans.
